Selenocysteinyl-tRNA(Sec) biosynthesis in Hyphomonas hirschiana VP5

Class: Aminoacyl-tRNA biosynthesis. Proteins placed by automatic annotation (unreviewed entries).

Sub-pathway: L-seryl-tRNA(Sec) from L-serine and tRNA(Sec)
Step 1 of 1: serine--tRNA ligase (EC 6.1.1.11). Genes: serS (HHI_06892, A0A059FWA8)
  tRNA(Ser) + L-serine + ATP = L-seryl-tRNA(Ser) + AMP + diphosphate + H(+) [RHEA:12292]
  tRNA(Sec) + L-serine + ATP = L-seryl-tRNA(Sec) + AMP + diphosphate + H(+) [RHEA:42580]

Sub-pathway: selenocysteinyl-tRNA(Sec) from L-seryl-tRNA(Sec) (bacterial route)
Step 1 of 1: L-seryl-tRNA(Sec) selenium transferase (EC 2.9.1.1). Genes: selA (HHI_06369, A0A059FXT3)
  L-seryl-tRNA(Sec) + selenophosphate + H(+) = L-selenocysteinyl-tRNA(Sec) + phosphate [RHEA:22728]
